Malonyl-CoA biosynthesis in Stagnimonas aquatica

Class: Lipid metabolism. Proteins placed by automatic annotation (unreviewed entries).

Sub-pathway: malonyl-CoA from acetyl-CoA
Step 1 of 1: biotin carboxylase (EC 6.3.4.14). Genes: accC (ED208_05575, A0A3N0VGG9)
  N(6)-biotinyl-L-lysyl-[protein] + hydrogencarbonate + ATP = N(6)-carboxybiotinyl-L-lysyl-[protein] + ADP + phosphate + H(+) [RHEA:13501]
Step 1 of 1: acetyl-CoA carboxytransferase (EC 2.1.3.15). Genes: accD (ED208_16655, A0A3N0UZH0), accA (ED208_09185, A0A3N0VEC3)
  N(6)-carboxybiotinyl-L-lysyl-[protein] + acetyl-CoA = N(6)-biotinyl-L-lysyl-[protein] + malonyl-CoA [RHEA:54728]
